Organism: Aeromicrobium terrae. Proteins placed by automatic annotation (unreviewed entries).

Sub-pathway: 7,8-diaminononanoate from 8-amino-7-oxononanoate (SAM route)
Step 1 of 1: adenosylmethionine--8-amino-7-oxononanoate transaminase (EC 2.6.1.62). Genes: bioA (FHP06_09345, A0A5C8NID0)
  (8S)-8-amino-7-oxononanoate + S-adenosyl-L-methionine = S-adenosyl-4-methylsulfanyl-2-oxobutanoate + (7R,8S)-7,8-diammoniononanoate [RHEA:16861]

Sub-pathway: biotin from 7,8-diaminononanoate
Step 1 of 2: dethiobiotin synthase (EC 6.3.3.3). Genes: bioD (FHP06_09355, A0A5C8NHS4)
  (7R,8S)-7,8-diammoniononanoate + CO2 + ATP = (4R,5S)-dethiobiotin + ADP + phosphate + 3 H(+) [RHEA:15805]
Step 2 of 2: biotin synthase (EC 2.8.1.6). Genes: bioB (FHP06_09340, A0A5C8NFG3)
  (4R,5S)-dethiobiotin + (sulfur carrier)-SH + 2 reduced [2Fe-2S]-[ferredoxin] + 2 S-adenosyl-L-methionine = (sulfur carrier)-H + biotin + 2 5'-deoxyadenosine + 2 L-methionine + 2 oxidized [2Fe-2S]-[ferredoxin] [RHEA:22060]

Pathway: biotin biosynthesis (cofactor biosynthesis) in Aeromicrobium terrae.
